# Sulfur relay system - Caloenas nicobarica (Nicobar pigeon)
KEGG pathway cnic04122
Organism: Caloenas nicobarica (Nicobar pigeon) (Eukaryotes > Animals > Birds > other Neoaves)
Derived from the reference map by orthology, which does not show that the pathway is active here.
Only part of this genome's gene assignments is listed here.
Class: Genetic Information Processing > Folding, sorting and degradation

Ubiquitin and ubiquitin-like proteins (Ubls) are signalling messengers that control many cellular functions, such as cell proliferation, apoptosis, and DNA repair. It is suggested that Ub-protein modification evolved from prokaryotic sulfurtransfer systems. Molybdenum cofactor (Moco) and thiamin are sulfur-containing cofactors whose biosynthesis includes a key sulfur transfer step that uses unique sulfur carrier proteins, MoaD and ThiS. Ubiquitin, MoaD, and ThiS are all structurally related proteins whose C-termini are activated through adenylation by homologous E1-like enzymes. s2T biosynthesis may share similar chemistry with Moco and thiamin synthesis. In Saccharomyces cerevisiae, Urm1 and Uba4 function as part of a ubl protein conjugation system, though they have sequence homology to bacterial sulfur-transfer enzymes and the ability to function in sulfur transfer.

## Interactions and regulation (reference wiring, genes placed by orthology)
Key: -> activation, -| inhibition, => induced expression, =| repressed expression, --- binding, -+- dissociation, ..> indirect effect, -/- lost interaction, ... state change.
NFS1 -> MPST/TST
MPST/TST -> MOCS3
NFS1 -> MOCS3
URM1 -> MOCS3
136002535 [MOCS2B] --- MOCS3; MOCS2

## Genes
MPST (136001666): thiosulfate/3-mercaptopyruvate sulfurtransferase [K01011; EC 2.8.1.1, 2.8.1.2]
TST (136001677): thiosulfate/3-mercaptopyruvate sulfurtransferase [K01011; EC 2.8.1.1, 2.8.1.2]
136002535: molybdopterin synthase catalytic subunit [K03635; EC 2.8.1.12]
NFS1 (135994694): cysteine desulfurase [K04487; EC 2.8.1.7]
MOCS3 (135994831): adenylyltransferase and sulfurtransferase [K11996; EC 2.7.7.80, 2.8.1.11]
URM1 (135996478): ubiquitin related modifier 1 [K12161]
CTU2 (135992062): cytoplasmic tRNA 2-thiolation protein 2 [K14169]
MOCS2 (136002536): molybdopterin synthase sulfur carrier subunit [K21232]
